Organism: Caldimonas brevitalea. Proteins placed by automatic annotation (unreviewed entries).

Sub-pathway: sn-glycerol 3-phosphate from glycerol
Step 1 of 1: glycerol kinase (EC 2.7.1.30). Genes: glpK (AAW51_5325, A0A0G3BXB6)
  glycerol + ATP = sn-glycerol 3-phosphate + ADP + H(+) [RHEA:21644]

Pathway: glycerol degradation via glycerol kinase pathway (polyol metabolism) in Caldimonas brevitalea.
